Organism: Dermatophilus congolensis NCTC13039, genome GCF_900187045.1 (Actinomycetota); 10 of 14 orthologous groups of one pathway present.

- GlnS, Glutamyl-tRNA synthetase (COG0008; EC 6.1.1.17): CKV89_RS04975 (WP_028327037.1, 504 aa), CKV89_RS04990 (WP_028327034.1, 567 aa)
- HemA, Glutamyl-tRNA reductase (COG0373; EC 1.2.1.70): CKV89_RS03310 (WP_028327586.1, 452 aa)
- HemL, Glutamate-1-semialdehyde aminotransferase (COG0001; EC 5.4.3.8): CKV89_RS03330 (WP_028327588.1, 440 aa)
- HemB, Delta-aminolevulinic acid dehydratase (porphobilinogen synthase) (COG0113; EC 4.2.1.24): CKV89_RS03325 (WP_028327587.1, 332 aa)
- HemC, Porphobilinogen deaminase (COG0181; EC 2.5.1.61): CKV89_RS03315 (WP_051277651.1, 318 aa)
- HemD, Uroporphyrinogen-III synthase (COG1587; EC 4.2.1.75): CKV89_RS03320 (WP_051277652.1, 270 aa)
- HemE, Uroporphyrinogen-III decarboxylase (COG0407; EC 4.1.1.37): CKV89_RS07790 (WP_231935492.1, 345 aa)
- HemN, Coproporphyrinogen III oxidase, SAM-dependent (COG0635; EC 1.3.98.3): CKV89_RS07345 (WP_028327715.1, 415 aa)
- HemY, Protoporphyrinogen IX oxidase (COG1232; EC 1.3.3.4): CKV89_RS03570 (WP_154657685.1, 485 aa)
- HemH, Protoheme ferro-lyase (ferrochelatase) (COG0276; EC 4.99.1.1): CKV89_RS08995 (WP_028326388.1, 357 aa)
Not found in this genome: HemF (COG0408), FldA (COG0716), HemJ (COG1981), CysG2 (COG1648)

Pathway or system: Heme biosynthesis.
